Pathway: Carbon fixation in photosynthetic organisms - Phytohabitans suffuscus
KEGG pathway psuu00710
Organism: Phytohabitans suffuscus (Prokaryotes > Bacteria > Actinomycetota > Phytohabitans)
Derived from the reference map by orthology, which does not show that the pathway is active here.
Class: Metabolism > Energy metabolism

[CAM (Crassulacean acid metabolism), dark (module M00168, complete in this genome)]
1. Phosphoenolpyruvate + CO2 => Oxaloacetate. Orthophosphate + Oxaloacetate <=> H2O + Phosphoenolpyruvate + CO2 (R00345, EC 4.1.1.31). Catalysed by phosphoenolpyruvate carboxylase: ppc (Psuf_042310).
2. Oxaloacetate => (S)-Malate. (S)-Malate + NAD+ <=> Oxaloacetate + NADH + H+ (R00342, EC 1.1.1.37). Catalysed by malate dehydrogenase: mdh (Psuf_041880).

[Reductive pentose phosphate cycle (Calvin cycle) (module M00165, partly present)]
1. CO2 + D-Ribulose 1,5-bisphosphate => 3-Phospho-D-glycerate. Reaction R00024. No gene is listed for this step.
2. 3-Phospho-D-glycerate => 3-Phospho-D-glyceroyl phosphate. ATP + 3-Phospho-D-glycerate <=> ADP + 3-Phospho-D-glyceroyl phosphate (R01512, EC 2.7.2.3). Catalysed by phosphoglycerate kinase: pgk (Psuf_007600).
3. 3-Phospho-D-glyceroyl phosphate => D-Glyceraldehyde 3-phosphate. D-Glyceraldehyde 3-phosphate + Orthophosphate + NAD+ <=> 3-Phospho-D-glyceroyl phosphate + NADH + H+ (R01061, EC 1.2.1.12). Catalysed by glyceraldehyde 3-phosphate dehydrogenase (phosphorylating): gapA_1 (Psuf_003380), gapA_2 (Psuf_007610), gapA_3 (Psuf_054740).
4. D-Glyceraldehyde 3-phosphate <=> Glycerone phosphate (R01015, EC 5.3.1.1). Catalysed by triosephosphate isomerase (TIM): tpiA (Psuf_007590).
5. D-Glyceraldehyde 3-phosphate + Glycerone phosphate => D-Fructose 1,6-bisphosphate. D-Fructose 1,6-bisphosphate <=> Glycerone phosphate + D-Glyceraldehyde 3-phosphate (R01068, EC 4.1.2.13). Catalysed by fructose-bisphosphate aldolase, class II: fba_1 (Psuf_031070), Psuf_082690, fba_2 (Psuf_092690); fructose-bisphosphate aldolase, class I: fbaB (Psuf_067280), Psuf_084660.
6. D-Fructose 1,6-bisphosphate => D-Fructose 6-phosphate. D-Fructose 1,6-bisphosphate + H2O <=> D-Fructose 6-phosphate + Orthophosphate (R00762, EC 3.1.3.11). Catalysed by fructose-1,6-bisphosphatase II: glpX (Psuf_025120).
7. D-Fructose 6-phosphate + D-Glyceraldehyde 3-phosphate <=> D-Erythrose 4-phosphate + D-Xylulose 5-phosphate (R01067, EC 2.2.1.1). Catalysed by transketolase: tktA (Psuf_007460), Psuf_054940, Psuf_093620, Psuf_093630.
8. D-Erythrose 4-phosphate + Glycerone phosphate => Sedoheptulose 1,7-bisphosphate. Sedoheptulose 1,7-bisphosphate <=> Glycerone phosphate + D-Erythrose 4-phosphate (R01829, EC 4.1.2.13). Catalysed by fructose-bisphosphate aldolase, class II: fba_1, Psuf_082690, fba_2; fructose-bisphosphate aldolase, class I: fbaB, Psuf_084660.
9. From the product of step 7: D-Erythrose 4-phosphate + D-Fructose 6-phosphate => Sedoheptulose 7-phosphate + D-Glyceraldehyde 3-phosphate. Sedoheptulose 7-phosphate + D-Glyceraldehyde 3-phosphate <=> D-Erythrose 4-phosphate + D-Fructose 6-phosphate (R08575, EC 2.2.1.2). Catalysed by transaldolase: tal2 (Psuf_007470).
10. From the product of step 8: Sedoheptulose 1,7-bisphosphate => Sedoheptulose 7-phosphate. Reaction R01845. No gene is listed for this step.
11. Sedoheptulose 7-phosphate + D-Glyceraldehyde 3-phosphate <=> D-Ribose 5-phosphate + D-Xylulose 5-phosphate (R01641, EC 2.2.1.1). Catalysed by transketolase: tktA, Psuf_054940, Psuf_093620, Psuf_093630.
12. D-Ribose 5-phosphate <=> D-Ribulose 5-phosphate (R01056, EC 5.3.1.6). Catalysed by ribose 5-phosphate isomerase B: Psuf_019290, rpiB (Psuf_075980), Psuf_084870.
13. From the product of step 11: D-Xylulose 5-phosphate => D-Ribulose 5-phosphate. D-Ribulose 5-phosphate <=> D-Xylulose 5-phosphate (R01529, EC 5.1.3.1). Catalysed by ribulose-phosphate 3-epimerase: rpe (Psuf_064010).
14. D-Ribulose 5-phosphate => D-Ribulose 1,5-bisphosphate. Reaction R01523. No gene is listed for this step.

[Further reactions]
- Pyruvate => Phosphoenolpyruvate. ATP + Pyruvate + Orthophosphate <=> AMP + Phosphoenolpyruvate + Diphosphate (R00206, EC 2.7.9.1). Catalysed by pyruvate, orthophosphate dikinase: Psuf_003340, Psuf_016840.

[Compounds on the reference map, across all species]
H2O; CO2; Pyruvate; Oxaloacetate; L-Alanine; L-Aspartate; Phosphoenolpyruvate; D-Fructose 6-phosphate; Glycerone phosphate; D-Ribose 5-phosphate; D-Glyceraldehyde 3-phosphate; (S)-Malate; 3-Phospho-D-glycerate; D-Ribulose 5-phosphate; D-Xylulose 5-phosphate; 3-Phospho-D-glyceroyl phosphate; D-Erythrose 4-phosphate; D-Fructose 1,6-bisphosphate; Sedoheptulose 1,7-bisphosphate; D-Ribulose 1,5-bisphosphate; Sedoheptulose 7-phosphate

[Modules complete in this genome]
- CAM (Crassulacean acid metabolism), dark (M00168)

[Related pathways]
- Glycolysis / Gluconeogenesis; Phenylalanine, tyrosine and tryptophan biosynthesis; Glyoxylate and dicarboxylate metabolism; Other carbon fixation pathways
